3,4-dihydroxybenzoate biosynthesis in Homoserinimonas hongtaonis

Class: Aromatic compound metabolism. Proteins placed by automatic annotation (unreviewed entries).

Sub-pathway: 3,4-dihydroxybenzoate from 3-dehydroquinate
Step 2 of 2: 3-dehydroshikimate dehydratase (EC 4.2.1.118). Genes: DF220_00535 (A0A2U1SXZ3)
  3-dehydroshikimate = 3,4-dihydroxybenzoate + H2O [RHEA:24848]
